A KEGG organism pathway
Organism: Paraprevotella clara (Prokaryotes > Bacteria > Bacteroidota > Paraprevotella)
Genes are placed on KEGG's reference pathway by orthology. The organism may not use every step.

Reaction sequence 1
1) UDP-glucose <=> UDP-alpha-D-galactose (R00291, EC 5.1.3.2). Catalysed by UDP-glucose 4-epimerase: PC1C4_21500.
2) UDP-alpha-D-galactose <=> UDP-alpha-D-galactofuranose (R00505, EC 5.4.99.9). Catalysed by UDP-galactopyranose mutase: PC1C4_05170, PC1C4_26250.

Reaction sequence 2 (genes listed for only part of it)
1) D-Galactose <=> alpha-D-Galactose (R10619, EC 5.1.3.3). Catalysed by aldose 1-epimerase: PC1C4_15190, PC1C4_19930, PC1C4_19960.
2) alpha-D-Galactose => alpha-D-Galactose 1-phosphate. ATP + alpha-D-Galactose <=> ADP + alpha-D-Galactose 1-phosphate (R01092, EC 2.7.1.6). Catalysed by galactokinase: PC1C4_19940.
3) alpha-D-Galactose 1-phosphate + UDP-glucose <=> UDP-alpha-D-galactose + D-Glucose 1-phosphate. Reaction R00955. No gene is listed for this step.
4) UDP-alpha-D-galactose <=> UDP-glucose. Reaction R00291 (PC1C4_21500), as in step 1 of reaction sequence 1.

Further reactions
  D-Tagatose 6-phosphate <=> D-Tagatose 1,6-bisphosphate. D-Tagatose 6-phosphate + ATP <=> D-Tagatose 1,6-bisphosphate + ADP (R03236, EC 2.7.1.11). Catalysed by 6-phosphofructokinase 1: pfkA (PC1C4_13940).
  D-Tagatose 6-phosphate <=> D-Tagatose 1,6-bisphosphate. CTP + D-Tagatose 6-phosphate <=> CDP + D-Tagatose 1,6-bisphosphate (R03237, EC 2.7.1.11). Catalysed by 6-phosphofructokinase 1: pfkA.
  D-Tagatose 6-phosphate <=> D-Tagatose 1,6-bisphosphate. UTP + D-Tagatose 6-phosphate <=> UDP + D-Tagatose 1,6-bisphosphate (R03238, EC 2.7.1.11). Catalysed by 6-phosphofructokinase 1: pfkA.
  D-Tagatose 6-phosphate <=> D-Tagatose 1,6-bisphosphate. ITP + D-Tagatose 6-phosphate <=> IDP + D-Tagatose 1,6-bisphosphate (R03239, EC 2.7.1.11). Catalysed by 6-phosphofructokinase 1: pfkA.
  Galactitol => Galactitol 1-phosphate. Galactitol + Protein N(pi)-phospho-L-histidine <=> Galactitol 1-phosphate + Protein histidine (R05570, EC 2.7.1.200). Catalysed by galactitol PTS system EIIC component: PC1C4_11480.
  D-Galactose <=> D-Tagatose (R13545, EC 5.3.1.4). Catalysed by L-arabinose isomerase: araA (PC1C4_19890).
  Lactose => alpha-D-Glucose + D-Galactose. Lactose + H2O <=> alpha-D-Glucose + D-Galactose (R01678, EC 3.2.1.23). Catalysed by beta-galactosidase: PC1C4_02980, PC1C4_15760, PC1C4_21920, PC1C4_29670.
  alpha-D-Glucose <=> alpha-D-Glucose 6-phosphate. ATP + alpha-D-Glucose <=> ADP + alpha-D-Glucose 6-phosphate (R01786, EC 2.7.1.2). Catalysed by glucokinase: PC1C4_23310.
  Galactan => D-Galactose. Galactan + H2O <=> D-Galactose + Galactan (R01105, EC 3.2.1.23). Catalysed by beta-galactosidase: PC1C4_02980, PC1C4_15760, PC1C4_21920, PC1C4_29670; beta-galactosidase: PC1C4_22780.
  alpha-D-Galactosyl-(1->3)-1D-myo-inositol <=> D-Galactose + myo-Inositol. alpha-D-Galactosyl-(1->3)-1D-myo-inositol + H2O <=> myo-Inositol + D-Galactose (R01194, EC 3.2.1.22). Catalysed by alpha-galactosidase: PC1C4_04550, PC1C4_04560.
  Raffinose => Sucrose. Raffinose + H2O <=> D-Galactose + Sucrose (R01103, EC 3.2.1.22). Catalysed by alpha-galactosidase: PC1C4_04550, PC1C4_04560.
  Sucrose => D-Glucose + D-Fructose. Sucrose + H2O <=> D-Fructose + D-Glucose (R00801, EC 3.2.1.20). Catalysed by alpha-glucosidase: PC1C4_10170, PC1C4_13230, PC1C4_15230.
  Melibiose => D-Galactose + D-Glucose. Melibiose + H2O <=> D-Galactose + D-Glucose (R01101, EC 3.2.1.22). Catalysed by alpha-galactosidase: PC1C4_04550, PC1C4_04560.
  Stachyose => D-Galactose + Raffinose. Stachyose + H2O <=> Raffinose + D-Galactose (R03634, EC 3.2.1.22). Catalysed by alpha-galactosidase: PC1C4_04550, PC1C4_04560.
  D-Gal alpha 1->6D-Gal alpha 1->6D-Glucose => Melibiose + D-Galactose. D-Gal alpha 1->6D-Gal alpha 1->6D-Glucose + H2O <=> D-Galactose + Melibiose (R05549, EC 3.2.1.22). Catalysed by alpha-galactosidase: PC1C4_04550, PC1C4_04560.
  D-Glucose 1-phosphate <=> alpha-D-Glucose 6-phosphate (R00959, EC 5.4.2.2). Catalysed by phosphoglucomutase: PC1C4_24850.
  3-beta-D-Galactosyl-sn-glycerol <=> Glycerol + D-Galactose. 3-beta-D-Galactosyl-sn-glycerol + H2O <=> D-Galactose + Glycerol (R01104, EC 3.2.1.22). Catalysed by alpha-galactosidase: PC1C4_04550, PC1C4_04560.
  Epimelibiose <=> D-Mannose + D-Galactose. Epimelibiose + H2O <=> D-Mannose + D-Galactose (R01329, EC 3.2.1.22). Catalysed by alpha-galactosidase: PC1C4_04550, PC1C4_04560.
  Melibiitol <=> D-Sorbitol + D-Galactose. Melibiitol + H2O <=> D-Sorbitol + D-Galactose (R02926, EC 3.2.1.22). Catalysed by alpha-galactosidase: PC1C4_04550, PC1C4_04560.

Name of this pathway: Galactose metabolism - Paraprevotella clara
KEGG pathway pclr00052
Class: Metabolism > Carbohydrate metabolism

Modules complete in this genome
  UDP-Galf biosynthesis, UDP-Glc => UDP-Galf (M01004)
